Organism: Geodermatophilus obscurus DSM 43160. Proteins placed by automatic annotation (unreviewed entries).

Sub-pathway: L-kynurenine from L-tryptophan
Step 1 of 2: tryptophan 2,3-dioxygenase (EC 1.13.11.11). Genes: kynA (Gobs_2295, D2SGY1)
  L-tryptophan + O2 = N-formyl-L-kynurenine [RHEA:24536]

Pathway: L-tryptophan degradation via kynurenine pathway (amino-acid degradation) in Geodermatophilus obscurus DSM 43160.
